MapMan bin: Photosynthesis > photophosphorylation > photosystem II > assembly > assembly factor (PAM68)
Species: Chara braunii
Database: MapMan bin assignment (PLAZA 5.0)
Identifier: 1.1.1.3.14
Parent bin: Photosynthesis > photophosphorylation > photosystem II > assembly

Genes assigned to this bin (1):
- CBR_g8730
